LPS lipid A biosynthesis in Oceanobacillus chungangensis

Class: Bacterial outer membrane biogenesis. Proteins placed by automatic annotation (unreviewed entries).

Member: glucosamine-1-phosphate N-acetyltransferase (EC 2.3.1.157); UDP-N-acetylglucosamine diphosphorylase (EC 2.7.7.23). Genes: glmU (CWR45_14640, A0A3D8PMF4)
  alpha-D-glucosamine 1-phosphate + acetyl-CoA = N-acetyl-alpha-D-glucosamine 1-phosphate + CoA + H(+) [RHEA:13725]
  N-acetyl-alpha-D-glucosamine 1-phosphate + UTP + H(+) = UDP-N-acetyl-alpha-D-glucosamine + diphosphate [RHEA:13509]
